Organism: Eucalyptus grandis
Source: MapMan bin assignment (PLAZA 5.0)

Genes assigned to this bin (9):
- LOC104420964 (cytochrome P450 714A1)
- Eucgr.K01025
- LOC104451058 (cytochrome P450 714C2)
- Eucgr.L01127
- Eucgr.J01019
- LOC104434144 (cytochrome P450 714C2)
- LOC104421742 (cytochrome P450 714C2)
- LOC104434149 (cytochrome P450 714C2)
- Eucgr.K01307

MapMan bin: Phytohormone action > gibberellin > modification and degradation > gibberellin modification enzyme (ELA)
Identifier: 11.6.3.1
Parent bin: Phytohormone action > gibberellin > modification and degradation
